Xanthomonas campestris pv. campestris WHRI 8978

Carbohydrate-active enzymes of this genome, by CAZy family (locus or protein name [GenBank protein]).
Taxonomy ID: 340
Lineage: cellular organisms; Bacteria; Pseudomonadati; Pseudomonadota; Gammaproteobacteria; Lysobacterales; Lysobacteraceae; Xanthomonas; Xanthomonas campestris
Glycoside Hydrolases (GH) in 99 proteins; GlycosylTransferases (GT) in 49 proteins; Polysaccharide Lyases (PL) in 4 proteins; Carbohydrate Esterases (CE) in 8 proteins; Carbohydrate-Binding Modules (CBM) in 14 proteins

GH1
  VDR56_019625 [WWD74562.1]
GH2
  VDR56_006115 [WWD76114.1]
  VDR56_015345 (GalA) [WWD73808.1]
  VDR56_021865 (GalB) [WWD74948.1]
  VDR56_004930 [WWD75901.1]
GH3
  VDR56_021805 [WWD74938.1]
  VDR56_014570 [WWD77118.1]
  VDR56_006110 [WWD76113.1]
  VDR56_012405 [WWD73296.1]
  VDR56_015210 (NagZ) [WWD73785.1]
  VDR56_016390 [WWD73986.1]
  VDR56_020225 [WWD74667.1]
GH5
  VDR56_000145 [WWD75079.1]
  VDR56_000135 [WWD76955.1]
  VDR56_000140 [WWD75078.1]
  VDR56_012390 [WWD73293.1]
GH5+CBM2
  VDR56_003265 [WWD75605.1]
GH5+CBM63
  VDR56_003185 [WWD75596.1]
GH6
  VDR56_003190 [WWD76991.1]
GH9
  VDR56_008790 [WWD76573.1]
GH10
  VDR56_021860 [WWD74947.1]
  VDR56_021875 [WWD77198.1]
GH12
  VDR56_003970 [WWD75730.1]
  VDR56_003965 [WWD75729.1]
GH13
  VDR56_008315 [WWD76495.1]
  VDR56_008345 [WWD76499.1]
  VDR56_000690 [WWD75171.1]
  VDR56_002125 (TreY) [WWD75418.1]
  VDR56_018205 [WWD77152.1]
  VDR56_004065 [WWD77000.1]
GH15
  VDR56_005375 [WWD75983.1]
  VDR56_016450 [WWD73998.1]
  VDR56_021165 [WWD74829.1]
GH16
  VDR56_015855 [WWD73895.1]
GH18
  VDR56_006125 [WWD76116.1]
GH19
  VDR56_008300 [WWD76494.1]
GH20
  VDR56_006120 [WWD76115.1]
GH23
  VDR56_009105 [WWD76630.1]
  VDR56_007815 [WWD76414.1]
  VDR56_003830 [WWD75704.1]
  VDR56_022795 [WWD77230.1]
  VDR56_016985 [WWD74095.1]
GH28
  VDR56_003570 [WWD75656.1]
  VDR56_009430 [WWD76691.1]
GH29
  VDR56_006130 [WWD76117.1]
  VDR56_015370 [WWD73812.1]
GH30
  VDR56_017625 [WWD74206.1]
  VDR56_016455 [WWD73999.1]
GH31
  VDR56_012500 [WWD73314.1]
GH33
  VDR56_006020 [WWD76098.1]
GH35
  VDR56_008660 [WWD76551.1]
  VDR56_006095 [WWD76111.1]
  VDR56_012510 (GalD) [WWD77098.1]
GH37
  VDR56_003220 (TreA) [WWD75599.1]
GH39
  VDR56_021065 [WWD74811.1]
GH43
  VDR56_021895 [WWD74952.1]
  VDR56_008695 [WWD77054.1]
GH43+CBM91
  VDR56_000770 [WWD75183.1]
  VDR56_021800 [WWD77197.1]
  VDR56_021590 [WWD74901.1]
  VDR56_015910 [WWD77138.1]
GH51
  VDR56_015840 [WWD73892.1]
GH53
  VDR56_015340 [WWD73807.1]
  VDR56_002965 [WWD75554.1]
GH67
  VDR56_021785 [WWD74935.1]
GH73
  VDR56_011545 [WWD73146.1]
GH74
  VDR56_012520 [WWD73316.1]
GH77
  VDR56_002120 [WWD75417.1]
GH84
  VDR56_011115 [WWD73075.1]
GH92
  VDR56_016435 [WWD73995.1]
  VDR56_022450 [WWD75034.1]
  VDR56_004145 [WWD77001.1]
  VDR56_006100 [WWD76112.1]
GH94
  VDR56_021655 [WWD77195.1]
GH95
  VDR56_012495 [WWD73313.1]
GH97
  VDR56_008330 [WWD76497.1]
  VDR56_004925 [WWD75900.1]
GH103
  VDR56_010550 [WWD76883.1]
  VDR56_022095 [WWD74980.1]
  VDR56_003575 (MltB) [WWD75657.1]
GH113
  VDR56_018545 [WWD74367.1]
GH121
  VDR56_008690 [WWD76557.1]
GH125
  VDR56_006105 [WWD77022.1]
GH144
  VDR56_009745 [WWD76747.1]
GH146
  VDR56_008715 [WWD76561.1]
GH158
  VDR56_018250 [WWD74316.1]
GH186
  VDR56_022025 [WWD74974.1]
GHnc
  VDR56_008230 [WWD77047.1]
  VDR56_010455 [WWD76866.1]
  VDR56_002320 [WWD75452.1]
  VDR56_019070 [WWD74462.1]
  VDR56_015415 [WWD77129.1]
  VDR56_016790 (MltG) [WWD74060.1]
  VDR56_003580 [WWD75658.1]
GT1
  VDR56_020500 [WWD74714.1]
  VDR56_008495 [WWD76524.1]
GT2
  VDR56_006265 [WWD76143.1]
  VDR56_021195 [WWD74834.1]
  VDR56_012915 [WWD73387.1]
  VDR56_018880 [WWD74428.1]
  VDR56_019860 [WWD74599.1]
  VDR56_008485 [WWD76522.1]
  VDR56_018555 [WWD74368.1]
  VDR56_020435 [WWD74703.1]
  VDR56_018565 [WWD74370.1]
  VDR56_016850 [WWD74071.1]
  VDR56_019475 [WWD74534.1]
GT2+GT2
  VDR56_011625 [WWD73161.1]
GT2+GTnc
  VDR56_005885 [WWD76075.1]
GT4
  VDR56_008430 [WWD76513.1]
  VDR56_018920 [WWD74435.1]
  VDR56_019615 [WWD74560.1]
  VDR56_012885 [WWD73381.1]
  VDR56_018940 [WWD74438.1]
  VDR56_004155 [WWD75763.1]
  VDR56_012880 [WWD73380.1]
  VDR56_017105 [WWD74109.1]
GT5
  VDR56_002105 (GlgA) [WWD75414.1]
GT9
  VDR56_016945 [WWD74088.1]
GT19
  VDR56_014785 (LpxB) [WWD73708.1]
GT20
  VDR56_005370 (OtsA) [WWD75982.1]
  VDR56_005620 (GgpS) [WWD76027.1]
GT25
  VDR56_001030 [WWD75231.1]
GT26
  VDR56_008455 [WWD76517.1]
GT28
  VDR56_018325 (MurG) [WWD77155.1]
GT30
  VDR56_004170 (WaaA) [WWD75766.1]
GT32
  VDR56_008815 [WWD76578.1]
GT41
  VDR56_017580 [WWD74197.1]
GT51
  VDR56_005890 (MrcB) [WWD76076.1]
  VDR56_004620 [WWD75844.1]
  VDR56_016610 (PbpC) [WWD74028.1]
  VDR56_006260 (MtgA) [WWD76142.1]
GT94
  VDR56_008435 [WWD76514.1]
GT119
  VDR56_018330 (FtsW) [WWD74329.1]
  VDR56_003525 (RodA) [WWD75651.1]
GT121
  VDR56_004160 [WWD75764.1]
  VDR56_019865 [WWD74600.1]
GT138
  VDR56_010255 (XopaH) [WWD76832.1]
GTnc
  VDR56_003100 [WWD75580.1]
  VDR56_018590 [WWD74375.1]
  VDR56_013075 [WWD73415.1]
  VDR56_003895 [WWD75716.1]
PL1
  VDR56_018735 [WWD74401.1]
  VDR56_006520 [WWD76185.1]
  VDR56_018740 [WWD74402.1]
PL3
  VDR56_015525 [WWD77132.1]
CE4
  VDR56_001475 (PuuE) [WWD75305.1]
CE8
  VDR56_000620 [WWD75161.1]
CE9
  VDR56_003810 (NagA) [WWD75700.1]
CE11
  VDR56_018295 (LpxC) [WWD74323.1]
CE12
  VDR56_000735 [WWD75176.1]
  VDR56_000795 [WWD75188.1]
CE20
  VDR56_021790 [WWD74936.1]
  VDR56_012515 [WWD73315.1]
CBM48+GH13
  VDR56_002135 (GlgX) [WWD75420.1]
  VDR56_000700 (GlgB) [WWD76963.1]
  VDR56_002110 [WWD75415.1]
  VDR56_002115 (TreZ) [WWD75416.1]
  VDR56_005215 (GlgX) [WWD75954.1]
CBM50
  VDR56_012730 [WWD73353.1]
  VDR56_019890 [WWD74605.1]
  VDR56_020070 [WWD74638.1]